Pathway: Virion - Human immunodeficiency virus - Desmodus rotundus (common vampire bat)
KEGG pathway dro03260
Organism: Desmodus rotundus (common vampire bat) (Eukaryotes > Animals > Mammals > Chiroptera)
Projected from a reference pathway through KEGG orthologs, so not all of it need apply to this organism.
Class: Genetic Information Processing > Information processing in viruses

## Genes
  112309611: C-C chemokine receptor type 5-like [K04180]
  CXCR4 (112313099): C-X-C chemokine receptor type 4 [K04189]
  CD4 (112322003): T-cell surface glycoprotein CD4 [K06454]
  CD209 (112304984): CD209 antigen [K06563]
